# Caprolactam degradation - Sandaracinus amylolyticus
KEGG pathway samy00930
Organism: Sandaracinus amylolyticus (Prokaryotes > Bacteria > Myxococcota > Sandaracinus)
The steps and any description are KEGG's general ones. This genome's genes are matched to them by orthology.
Class: Metabolism > Xenobiotics biodegradation and metabolism

[Reactions]
epsilon-Caprolactone => 6-Hydroxyhexanoic acid. epsilon-Caprolactone + H2O <=> 6-Hydroxyhexanoic acid (R03751, EC 3.1.1.17). Catalysed by gluconolactonase: DB32_008325.
5-Carboxy-2-pentenoyl-CoA => (3S)-3-Hydroxyadipyl-CoA. 5-Carboxy-2-pentenoyl-CoA + H2O <=> (3S)-3-Hydroxyadipyl-CoA (R06942, EC 4.2.1.17). Catalysed by 3-hydroxyacyl-CoA dehydrogenase / enoyl-CoA hydratase / 3-hydroxybutyryl-CoA epimerase: DB32_001948.
(3S)-3-Hydroxyadipyl-CoA => 3-Oxoadipyl-CoA. (3S)-3-Hydroxyadipyl-CoA + NAD+ <=> 3-Oxoadipyl-CoA + NADH + H+ (R06941, EC 1.1.1.35). Catalysed by 3-hydroxyacyl-CoA dehydrogenase / enoyl-CoA hydratase / 3-hydroxybutyryl-CoA epimerase: DB32_001948.
